A KEGG organism pathway
Organism: Marinobacter salarius (Prokaryotes > Bacteria > other Gammaproteobacteria > Marinobacter)
Genes are placed on KEGG's reference pathway by orthology. The organism may not use every step.

## Genes
- AU15_07925: phosphohydrolase [K22544; EC 3.1.5.-]
- AU15_07180: peptidyl-prolyl cis-trans isomerase [K03767; EC 5.2.1.8]

The pathway described above: Viral life cycle - HIV-1 - Marinobacter salarius
KEGG pathway msr03250
Class: Genetic Information Processing > Information processing in viruses
